Organism: Daucus carota subsp. Sativus
Source: CarrotCyc enzyme list, placed on PMN pathways by enzyme name (computationally predicted pathway/genome database)

Reactions in order:
1. an octanoyl-[acp] + a [lipoyl-carrier protein]-L-lysine => a [lipoyl-carrier protein] N6-octanoyl-L-lysine + a soluble [acyl-carrier protein] + H+ (EC 2.3.1.181)
   enzyme: octanoyl transferase, encoded by DCAR_019493, DCAR_002030, DCAR_019427
2. 2 S-adenosyl-L-methionine + a [lipoyl-carrier protein] N6-octanoyl-L-lysine + an [Fe-S] cluster scaffold protein carrying a [4Fe-4S]+2 cluster + 6 H+ + 2 reduced ferredoxin [iron-sulfur] cluster => a [lipoyl-carrier protein]-N6-[(R)-dihydrolipoyl]-L-lysine + 2 5'-deoxyadenosine + 2 L-methionine + an [Fe-S] cluster scaffold protein + 2 S2- + 4 Fe2+ + 2 oxidized ferredoxin [iron-sulfur] cluster (EC 2.8.1.8)
   enzyme: lipoyl synthase, encoded by DCAR_006118, DCAR_012991, DCAR_023496, DCAR_028868, DCAR_026872

Genes (8): DCAR_019493, DCAR_002030, DCAR_019427, DCAR_006118, DCAR_012991, DCAR_023496, DCAR_028868, DCAR_026872

This is the pathway lipoate biosynthesis and incorporation I

Identifier: PWY0-501
Pathway class: Lipoate Biosynthesis and Salvage
Linked pathways: an octanoyl-[acp] -> palmitate biosynthesis II (bacteria and plants); an octanoyl-[acp] -> palmitate biosynthesis II (bacteria and plants)
Evidence in the reference record: experimental

Summary (from the reference record of this pathway):
In Arabidopsis, elements of the pathway for lipoate biosynthesis appear to be present in both chloroplasts and mitochondria [PMID 12062419]. Lipoate synthase is found in both of these organelles [PMID 9808738, 12062419]. There is also evidence that octanoyl-ACP is produced in spinach [PMID 1988450] and pea [PMID 10671542].
